Spipo14G0023800 targets
Spirodela polyrhiza, PlantRegMap

Method: promoter scan with the factor's binding motif, no further support

Genes with the motif in their promoter (516):
Spipo0G0006800, Spipo0G0011400, Spipo0G0014800, Spipo0G0015700, Spipo0G0029400, Spipo0G0032900, Spipo0G0050500, Spipo0G0057300, Spipo0G0061400, Spipo0G0064000, Spipo0G0065200, Spipo0G0067000, Spipo0G0068500, Spipo0G0073700, Spipo0G0074200, Spipo0G0080300, Spipo0G0082500, Spipo0G0084500, Spipo0G0087500, Spipo0G0096300, Spipo0G0096600, Spipo0G0104100, Spipo0G0107800, Spipo0G0114900, Spipo0G0115100,
Spipo0G0115300, Spipo0G0119500, Spipo0G0129000, Spipo0G0134900, Spipo0G0135000, Spipo0G0136100, Spipo0G0152800, Spipo0G0156100, Spipo0G0162300, Spipo0G0162700, Spipo0G0165800, Spipo0G0171600, Spipo0G0179000, Spipo10G0002300, Spipo10G0002500, Spipo10G0007400, Spipo10G0010700, Spipo10G0011300, Spipo10G0013800, Spipo10G0015600, Spipo10G0022500, Spipo10G0025000, Spipo10G0027200, Spipo10G0029400, Spipo10G0029800,
Spipo10G0046300, Spipo10G0053900, Spipo11G0003400, Spipo11G0003500, Spipo11G0004800, Spipo11G0004900, Spipo11G0006500, Spipo11G0011600, Spipo11G0013900, Spipo11G0016600, Spipo11G0016800, Spipo11G0020800, Spipo11G0022700, Spipo11G0024000, Spipo11G0024300, Spipo11G0028200, Spipo11G0029100, Spipo11G0033900, Spipo11G0034400, Spipo11G0042400, Spipo11G0047900, Spipo11G0056100, Spipo11G0058600, Spipo11G0061000, Spipo12G0005200,
Spipo12G0005500, Spipo12G0008400, Spipo12G0011900, Spipo12G0012800, Spipo12G0017200, Spipo12G0031900, Spipo12G0032800, Spipo12G0041000, Spipo12G0046100, Spipo12G0047900, Spipo12G0049300, Spipo12G0054900, Spipo12G0056200, Spipo12G0061900, Spipo13G0001800, Spipo13G0004200, Spipo13G0005800, Spipo13G0005900, Spipo13G0006900, Spipo13G0007400, Spipo13G0009800, Spipo13G0011300, Spipo13G0013900, Spipo13G0020200, Spipo13G0021900,
Spipo13G0031100, Spipo13G0032300, Spipo13G0034000, Spipo13G0034400, Spipo13G0045900, Spipo13G0047000, Spipo13G0050900, Spipo13G0051400, Spipo13G0052700, Spipo14G0001900, Spipo14G0003400, Spipo14G0006900, Spipo14G0011300, Spipo14G0020800, Spipo14G0022600, Spipo14G0025200, Spipo14G0026300, Spipo14G0027300, Spipo14G0028100, Spipo14G0028300, Spipo14G0030200, Spipo14G0030600, Spipo14G0030700, Spipo14G0033000, Spipo14G0037200,
Spipo14G0042100, Spipo14G0047500, Spipo14G0051200, Spipo14G0056000, Spipo15G0002100, Spipo15G0003300, Spipo15G0004900, Spipo15G0005000, Spipo15G0007000, Spipo15G0007500, Spipo15G0013900, Spipo15G0016500, Spipo15G0020400, Spipo15G0020600, Spipo15G0021800, Spipo15G0037400, Spipo15G0042900, Spipo15G0045600, Spipo16G0000100, Spipo16G0002700, Spipo16G0003800, Spipo16G0008700, Spipo16G0015100, Spipo16G0016600, Spipo16G0022000,
Spipo16G0023500, Spipo16G0023600, Spipo16G0026200, Spipo16G0032100, Spipo16G0033900, Spipo16G0034300, Spipo16G0035800, Spipo16G0036600, Spipo16G0039000, Spipo16G0039300, Spipo16G0046600, Spipo16G0048900, Spipo16G0051900, Spipo16G0052000, Spipo16G0054700, Spipo17G0010200, Spipo17G0019200, Spipo17G0029300, Spipo17G0031000, Spipo17G0032700, Spipo17G0033100, Spipo17G0033600, Spipo17G0035800, Spipo17G0037100, Spipo17G0040200,
Spipo17G0044800, Spipo18G0005200, Spipo18G0005300, Spipo18G0005900, Spipo18G0009300, Spipo18G0011100, Spipo18G0011200, Spipo18G0011600, Spipo18G0011700, Spipo18G0016600, Spipo18G0016700, Spipo18G0020700, Spipo18G0031800, Spipo18G0035400, Spipo18G0035700, Spipo18G0039400, Spipo19G0005900, Spipo19G0006200, Spipo19G0016100, Spipo19G0017700, Spipo19G0022300, Spipo19G0026500, Spipo19G0028700, Spipo19G0032800, Spipo1G0010900,
Spipo1G0011000, Spipo1G0012300, Spipo1G0014100, Spipo1G0014500, Spipo1G0017100, Spipo1G0017200, Spipo1G0025900, Spipo1G0026800, Spipo1G0029300, Spipo1G0053500, Spipo1G0053600, Spipo1G0069000, Spipo1G0070700, Spipo1G0070800, Spipo1G0081000, Spipo1G0086000, Spipo1G0086100, Spipo1G0088100, Spipo1G0088500, Spipo1G0090700, Spipo1G0095800, Spipo1G0101900, Spipo1G0103000, Spipo1G0105700, Spipo1G0107900,
Spipo1G0110200, Spipo1G0118000, Spipo1G0122700, Spipo1G0125500, Spipo1G0126200, Spipo20G0010400, Spipo20G0013000, Spipo20G0014600, Spipo20G0014700, Spipo20G0016500, Spipo20G0022500, Spipo20G0024100, Spipo20G0027500, Spipo20G0036300, Spipo21G0001500, Spipo21G0007600, Spipo21G0010500, Spipo21G0011200, Spipo21G0014400, Spipo21G0017200, Spipo21G0022400, Spipo21G0022700, Spipo21G0023100, Spipo21G0023200, Spipo21G0029200,
Spipo21G0031700, Spipo21G0035900, Spipo21G0037200, Spipo21G0038600, Spipo21G0038700, Spipo21G0040800, Spipo21G0041300, Spipo22G0002000, Spipo22G0013000, Spipo22G0013800, Spipo22G0017000, Spipo22G0020500, Spipo22G0026300, Spipo22G0026800, Spipo22G0028600, Spipo22G0032800, Spipo22G0035700, Spipo22G0036600, Spipo23G0021800, Spipo23G0021900, Spipo23G0030700, Spipo23G0030800, Spipo23G0031800, Spipo23G0033300, Spipo23G0036200,
Spipo23G0036300, Spipo23G0043100, Spipo24G0001400, Spipo24G0008700, Spipo24G0011300, Spipo24G0015000, Spipo24G0019800, Spipo24G0025000, Spipo24G0028400, Spipo25G0001200, Spipo25G0001500, Spipo25G0010500, Spipo25G0015500, Spipo25G0017400, Spipo26G0001100, Spipo26G0001600, Spipo26G0003900, Spipo26G0005400, Spipo26G0009600, Spipo26G0012400, Spipo26G0016300, Spipo27G0005500, Spipo27G0008600, Spipo27G0015500, Spipo27G0015600,
Spipo27G0017900, Spipo28G0013400, Spipo28G0014700, Spipo28G0021400, Spipo28G0022200, Spipo28G0025100, Spipo29G0002000, Spipo29G0007700, Spipo29G0009400, Spipo29G0012300, Spipo29G0015400, Spipo29G0019300, Spipo29G0019400, Spipo29G0024600, Spipo2G0001100, Spipo2G0005000, Spipo2G0006200, Spipo2G0006800, Spipo2G0010100, Spipo2G0021800, Spipo2G0028700, Spipo2G0029900, Spipo2G0030100, Spipo2G0038100, Spipo2G0038200,
Spipo2G0040200, Spipo2G0042200, Spipo2G0042500, Spipo2G0042700, Spipo2G0043400, Spipo2G0044600, Spipo2G0051900, Spipo2G0062800, Spipo2G0064000, Spipo2G0071800, Spipo2G0072000, Spipo2G0076700, Spipo2G0083300, Spipo2G0084800, Spipo2G0093700, Spipo2G0098600, Spipo2G0100500, Spipo2G0103000, Spipo2G0104400, Spipo2G0105900, Spipo2G0116500, Spipo2G0116600, Spipo2G0125300, Spipo30G0005100, Spipo30G0006800,
Spipo30G0010000, Spipo31G0002300, Spipo31G0007000, Spipo31G0008400, Spipo31G0011200, Spipo32G0003600, Spipo32G0010900, Spipo32G0012200, Spipo32G0012500, Spipo3G0000600, Spipo3G0001900, Spipo3G0002500, Spipo3G0007100, Spipo3G0011000, Spipo3G0021600, Spipo3G0021700, Spipo3G0024300, Spipo3G0026900, Spipo3G0028400, Spipo3G0037700, Spipo3G0040800, Spipo3G0041900, Spipo3G0046500, Spipo3G0049000, Spipo3G0053700,
Spipo3G0068300, Spipo3G0075900, Spipo3G0080500, Spipo3G0084600, Spipo3G0088600, Spipo3G0089900, Spipo3G0090000, Spipo3G0093700, Spipo3G0100000, Spipo3G0104900, Spipo3G0108500, Spipo3G0109200, Spipo3G0110200, Spipo3G0110900, Spipo3G0111000, Spipo4G0000400, Spipo4G0001100, Spipo4G0002000, Spipo4G0002800, Spipo4G0004800, Spipo4G0006200, Spipo4G0007500, Spipo4G0008300, Spipo4G0017000, Spipo4G0029700,
Spipo4G0040900, Spipo4G0047600, Spipo4G0047800, Spipo4G0049900, Spipo4G0052000, Spipo4G0066000, Spipo4G0067800, Spipo4G0077200, Spipo4G0100100, Spipo4G0102900, Spipo4G0107700, Spipo4G0109700, Spipo4G0113400, Spipo4G0115100, Spipo4G0115200, Spipo5G0002500, Spipo5G0007100, Spipo5G0009300, Spipo5G0011300, Spipo5G0019300, Spipo5G0020300, Spipo5G0020800, Spipo5G0022700, Spipo5G0024000, Spipo5G0024100,
Spipo5G0028900, Spipo5G0032200, Spipo5G0034100, Spipo5G0036500, Spipo5G0037700, Spipo5G0041900, Spipo5G0045200, Spipo5G0049600, Spipo5G0049700, Spipo5G0058900, Spipo5G0060000, Spipo5G0060600, Spipo5G0060900, Spipo5G0062100, Spipo5G0062700, Spipo5G0068600, Spipo5G0068900, Spipo5G0069200, Spipo5G0069300, Spipo5G0074300, Spipo6G0008900, Spipo6G0010100, Spipo6G0018500, Spipo6G0025200, Spipo6G0029500,
Spipo6G0052000, Spipo6G0053800, Spipo6G0058600, Spipo6G0059800, Spipo6G0064300, Spipo6G0066100, Spipo6G0067500, Spipo7G0000500, Spipo7G0002100, Spipo7G0003700, Spipo7G0015200, Spipo7G0016000, Spipo7G0018900, Spipo7G0019900, Spipo7G0024000, Spipo7G0027300, Spipo7G0051300, Spipo7G0052800, Spipo7G0055900, Spipo7G0057100, Spipo7G0065200, Spipo7G0067100, Spipo8G0001600, Spipo8G0005500, Spipo8G0011600,
Spipo8G0012100, Spipo8G0029900, Spipo8G0031300, Spipo8G0035000, Spipo8G0037200, Spipo8G0037800, Spipo8G0038000, Spipo8G0039200, Spipo8G0039800, Spipo8G0041100, Spipo8G0044700, Spipo8G0055100, Spipo8G0056100, Spipo8G0058800, Spipo8G0069500, Spipo9G0001900, Spipo9G0002100, Spipo9G0002200, Spipo9G0005700, Spipo9G0006200, Spipo9G0009700, Spipo9G0018500, Spipo9G0020900, Spipo9G0022500, Spipo9G0025600,
Spipo9G0034600, Spipo9G0035100, Spipo9G0035800, Spipo9G0041700, Spipo9G0044400, Spipo9G0046100, Spipo9G0046200, Spipo9G0048600, Spipo9G0053200, Spipo9G0059300, Spipo9G0059900, Spipo9G0060000, Spipo9G0067300, Spipo9G0068600, Spipo9G0069200, Spipo9G0069300
